Kievitone biosynthesis

Organism: Digitaria exilis
Source: Plant Reactome R-DEX-1119569

Inferred computationally, by protein orthology, from the curated rice pathway; names of forms and residue numbers follow that pathway's proteins.

Parent pathway: Secondary metabolism

Steps:

Step 1: 2'-hydroxygenistein+dimethylallyl-PP->2,3-dehydrokievitone+diphosphate
Inputs: 2'-hydroxygenistein + DMAPP
Outputs: 2,3-dehydrokievitone + PPi
Compartment: cytosol
Catalyst: Homologues of polyprenyl synthetase (LOC_OS01G50760.1) [plastid stroma], dimethylallyltranstransferase activity (EC 2.5.1.1)
Where:
  DMAPP = prenyl diphosphate
  Homologues of polyprenyl synthetase (LOC_OS01G50760.1) = any of Dexi5A01G0024530, Dexi5B01G0024750, Dexi5B01G0024760, Dexi5A01G0024520, Dexi5A01G0024510

Genes (5): Dexi5A01G0024510, Dexi5A01G0024520, Dexi5A01G0024530, Dexi5B01G0024750, Dexi5B01G0024760